Organism: Secundilactobacillus similis DSM 23365 = JCM 2765. Proteins placed by automatic annotation (unreviewed entries).

Sub-pathway: protein N(6)-(lipoyl)lysine from lipoate
Step 1 of 2: lipoate--protein ligase (EC 6.3.1.20). Genes: FD14_GL001712 (A0A0R2EUN4), FD14_GL002387 (A0A0R2EYH8), FD14_GL001711 (A0A0R2EZF6), FD14_GL001632 (A0A0R2F4U2)
  L-lysyl-[lipoyl-carrier protein] + (R)-lipoate + ATP = N(6)-[(R)-lipoyl]-L-lysyl-[lipoyl-carrier protein] + AMP + diphosphate + H(+) [RHEA:49288]

Pathway: protein lipoylation via exogenous pathway (protein modification) in Secundilactobacillus similis DSM 23365 = JCM 2765.
